# Drug metabolism - other enzymes - Chamaea fasciata (wrentit)
KEGG pathway cfai00983
Organism: Chamaea fasciata (wrentit) (Eukaryotes > Animals > Birds > Passeriformes)
Genes are placed on KEGG's reference pathway by orthology. The organism may not use every step.
Only part of this genome's gene assignments is listed here.
Class: Metabolism > Xenobiotics biodegradation and metabolism

## Reactions
- 5'-Deoxy-5-fluorocytidine => Doxifluridine (JP19/INN). 5'-Deoxy-5-fluorocytidine + H2O <=> 5'-Deoxy-5-fluorouridine + Ammonia (R08221, EC 3.5.4.5). Catalysed by cytidine deaminase: CDA (136300551).
- Fluorouracil (JP19/USP/INN) => 5,6-Dihydro-5-fluorouracil. 5-FU + NADPH + H+ <=> 5,6-Dihydro-5-fluorouracil + NADP+ (R08226, EC 1.3.1.2). Catalysed by dihydropyrimidine dehydrogenase (NADP+): DPYD (136294563).
- 5,6-Dihydro-5-fluorouracil => alpha-Fluoro-beta-ureidopropionic acid. 5,6-Dihydro-5-fluorouracil + H2O <=> alpha-Fluoro-beta-ureidopropionic acid (R08227, EC 3.5.2.2). Catalysed by dihydropyrimidinase: DPYS (136285955).
- alpha-Fluoro-beta-ureidopropionic acid => alpha-Fluoro-beta-alanine. alpha-Fluoro-beta-ureidopropionic acid + H2O <=> alpha-Fluoro-beta-alanine + CO2 + Ammonia (R08228, EC 3.5.1.6). Catalysed by beta-ureidopropionase: UPB1 (136298967).
- Fluorouracil (JP19/USP/INN) <=> 5-Fluorouridine. 5-FU + alpha-D-Ribose 1-phosphate <=> 5-Fluorouridine + Orthophosphate (R08229, EC 2.4.2.3). Catalysed by uridine phosphorylase: UPP1 (136291094), UPP2 (136293031).
- 5-Fluorouridine => 5-Fluorouridine monophosphate. 5-Fluorouridine + ATP <=> 5-Fluorouridine monophosphate + ADP (R08232, EC 2.7.1.48). Catalysed by uridine kinase: 136287453, UCK2 (136294409), UCKL1 (136298169), UCK1 (136299417).
- 5-Fluorouridine monophosphate => 5-Fluorouridine diphosphate. ATP + 5-Fluorouridine monophosphate <=> ADP + 5-Fluorouridine diphosphate (R11891, EC 2.7.4.14). Catalysed by UMP-CMP kinase: CMPK1 (136294737).
- 5-Fluorouridine diphosphate => 5-Fluorodeoxyuridine diphosphate. 5-Fluorodeoxyuridine diphosphate + Thioredoxin disulfide + H2O <=> 5-Fluorouridine diphosphate + Thioredoxin (R11893, EC 1.17.4.1). Catalysed by ribonucleoside-diphosphate reductase subunit M1: RRM1 (136285716); ribonucleoside-diphosphate reductase subunit M2: RRM2B (136286305), RRM2 (136287310).
- 5-Fluorodeoxyuridine triphosphate => 5-Fluorodeoxyuridine monophosphate. 5-Fluorodeoxyuridine triphosphate + H2O <=> 5-Fluorodeoxyuridine monophosphate + Diphosphate (R11896, EC 3.6.1.23). Catalysed by dUTP diphosphatase: DUT (136296746).
- 5-Fluorodeoxyuridine monophosphate => 5-Fluorodeoxyuridine diphosphate. ATP + 5-Fluorodeoxyuridine monophosphate <=> ADP + 5-Fluorodeoxyuridine diphosphate (R11892, EC 2.7.4.14). Catalysed by UMP-CMP kinase: CMPK1.
- Floxuridine (USP/INN) => 5-Fluorodeoxyuridine monophosphate. 5-Fluorodeoxyuridine + ATP <=> 5-Fluorodeoxyuridine monophosphate + ADP (R08233, EC 2.7.1.21). Catalysed by thymidine kinase: TK1 (136299097).
- Fluorouracil (JP19/USP/INN) => 5-Fluorouridine monophosphate. 5-FU + 5-Phospho-alpha-D-ribose 1-diphosphate <=> 5-Fluorouridine monophosphate + Diphosphate (R08231, EC 2.4.2.10). Catalysed by uridine monophosphate synthetase: UMPS (136293472).
- Mercaptopurine (INN) => 6-Thiourate. 6-Mercaptopurine + 2 H2O + 2 Oxygen <=> 6-Thiourate + 2 Hydrogen peroxide (R08235, EC 1.17.3.2). Catalysed by xanthine dehydrogenase/oxidase: XDH (136286502).
- Mercaptopurine (INN) => 6-Methylmercaptopurine. 6-Mercaptopurine + S-Adenosyl-L-methionine <=> 6-Methylmercaptopurine + S-Adenosyl-L-homocysteine (R08236, EC 2.1.1.67). Catalysed by thiopurine S-methyltransferase: TPMT (136292893).
- 6-Thioinosine-5'-monophosphate => 6-Methylthiopurine 5'-monophosphate ribonucleotide. 6-Thioinosine-5'-monophosphate + S-Adenosyl-L-methionine <=> 6-Methylthiopurine 5'-monophosphate ribonucleotide + S-Adenosyl-L-homocysteine (R08239, EC 2.1.1.67). Catalysed by thiopurine S-methyltransferase: TPMT.
- 6-Thioxanthine 5'-monophosphate => 6-Thioguanosine monophosphate. 6-Thioxanthine 5'-monophosphate + ATP + L-Glutamine + H2O <=> 6-Thioguanosine monophosphate + AMP + Diphosphate + L-Glutamate (R08244, EC 6.3.5.2). Catalysed by GMP synthase (glutamine-hydrolysing): GMPS (136295207).
- 6-Thioguanosine monophosphate => 6-Methylthioguanosine monophosphate. 6-Thioguanosine monophosphate + S-Adenosyl-L-methionine <=> 6-Methylthioguanosine monophosphate + S-Adenosyl-L-homocysteine (R08246, EC 2.1.1.67). Catalysed by thiopurine S-methyltransferase: TPMT.
- 6-Mercaptopurine ribonucleoside triphosphate => 6-Thioinosine-5'-monophosphate. 6-Mercaptopurine ribonucleoside triphosphate + H2O <=> 6-Thioinosine-5'-monophosphate + Diphosphate (R08243, EC 3.6.1.66). Catalysed by XTP/dITP diphosphohydrolase: ITPA (136294384).
- SN-38 => SN38 glucuronide. SN-38 + UDP-glucuronate <=> SN38 glucuronide + UDP (R08259, EC 2.4.1.17). Catalysed by glucuronosyltransferase: 136291277.
- SN38 glucuronide => SN-38. SN38 glucuronide + H2O <=> SN-38 + D-Glucuronate (R08260, EC 3.2.1.31). Catalysed by beta-glucuronidase: GUSB (136299977).
